1-deoxy-D-xylulose 5-phosphate biosynthesis in Hymenobacter gelipurpurascens

Class: Metabolic intermediate biosynthesis. Proteins placed by automatic annotation (unreviewed entries).

Sub-pathway: 1-deoxy-D-xylulose 5-phosphate from D-glyceraldehyde 3-phosphate and pyruvate
Step 1 of 1: 1-deoxy-D-xylulose-5-phosphate synthase (EC 2.2.1.7). Genes: dxs (SAMN06265337_3070, A0A212UC44)
  D-glyceraldehyde 3-phosphate + pyruvate + H(+) = 1-deoxy-D-xylulose 5-phosphate + CO2 [RHEA:12605]
